Pathway: Biosynthesis of unsaturated fatty acids - Planococcus shixiaomingii
KEGG pathway pshx01040
Organism: Planococcus shixiaomingii (Prokaryotes > Bacteria > Bacilli > Planococcus)
The steps and any description are KEGG's general ones. This genome's genes are matched to them by orthology.
Only part of this genome's gene assignments is listed here.
Class: Metabolism > Lipid metabolism

Reactions:
  Octadecanoyl-[acyl-carrier protein] => Oleoyl-[acyl-carrier protein]. Octadecanoyl-[acyl-carrier protein] + 2 Reduced ferredoxin + Oxygen + 2 H+ <=> Oleoyl-[acyl-carrier protein] + 2 Oxidized ferredoxin + 2 H2O (R03370, EC 1.14.19.2). Catalysed by acyl-[acyl-carrier protein] desaturase: QWY21_06275.
